Organism: Acetobacter nitrogenifigens DSM 23921 = NBRC 105050. Proteins placed by automatic annotation (unreviewed entries).

Sub-pathway: sulfite from sulfate
Step 1 of 3: sulfate adenylyltransferase (EC 2.7.7.4); adenylyl-sulfate kinase (EC 2.7.1.25). Genes: nodQ (ANI02nite_22250, A0A511XBV0)
  sulfate + ATP + H(+) = adenosine 5'-phosphosulfate + diphosphate [RHEA:18133]
  adenosine 5'-phosphosulfate + ATP = 3'-phosphoadenylyl sulfate + ADP + H(+) [RHEA:24152]

Pathway: hydrogen sulfide biosynthesis (sulfur metabolism) in Acetobacter nitrogenifigens DSM 23921 = NBRC 105050.
